A KEGG organism pathway
Organism: Komagataeibacter xylinus (Prokaryotes > Bacteria > Alphaproteobacteria > Komagataeibacter)
The steps and any description are KEGG's general ones. This genome's genes are matched to them by orthology.

## Reactions
  N-Acylsphingosine => Glucosylceramide. UDP-glucose + N-Acylsphingosine <=> UDP + Glucosylceramide (R01497, EC 2.4.1.80). Catalysed by ceramide glucosyltransferase: H845_2660.
  Gangliotriaosylceramide-II3 sulfate => Lactosylceramide sulfate. Gangliotriaosylceramide-II3 sulfate + H2O <=> Lactosylceramide sulfate + N-Acetyl-D-galactosamine (R12963, EC 3.2.1.52). Catalysed by hexosaminidase: H845_847.
  Globoside => alpha-D-Galactosyl-(1->4)-beta-D-galactosyl-(1->4)-beta-D-glucosyl-(1<->1)-ceramide. alpha-D-Galactosyl-(1->4)-beta-D-galactosyl-(1->4)-beta-D-glucosyl-(1<->1)-ceramide + N-Acetyl-D-galactosamine <=> Globoside + H2O (R04184, EC 3.2.1.52). Catalysed by hexosaminidase: H845_847.
  N-Acetyl-D-galactosaminyl-(N-acetylneuraminyl)-D-galactosyl-D-glucosylceramide => GM3. N-Acetyl-D-galactosaminyl-(N-acetylneuraminyl)-D-galactosyl-D-glucosylceramide + H2O <=> GM3 + N-Acetyl-D-galactosamine (R04586, EC 3.2.1.52). Catalysed by hexosaminidase: H845_847.
  GA2 => Lactosylceramide. GA2 + H2O <=> Lactosylceramide + N-Acetyl-D-galactosamine (R03492, EC 3.2.1.52). Catalysed by hexosaminidase: H845_847.

This pathway is Sphingolipid metabolism - Komagataeibacter xylinus.
KEGG pathway gxl00600
Class: Metabolism > Lipid metabolism
